Organism: Chara braunii
Source: MapMan bin assignment (PLAZA 5.0)

Genes assigned to this bin (4):
CBR_g17647, CBR_g30137, CBR_g57605, CBR_g6607

MapMan bin: Phytohormone action > ethylene > perception and signal transduction > signal transducer (EIN3/EIL)
Identifier: 11.5.2.8
Parent bin: Phytohormone action > ethylene > perception and signal transduction
